Amino acid metabolism > degradation > branched-chain amino acid > branched-chain alpha-keto acid dehydrogenase complex
Oryza sativa ssp. indica, MapMan bin assignment (PLAZA 5.0)

Identifier: 4.2.7.2
Parent bin: Amino acid metabolism > degradation > branched-chain amino acid
Child terms with annotated genes: Amino acid metabolism > degradation > branched-chain amino acid > branched-chain alpha-keto acid dehydrogenase complex > E1 2-oxoisovalerate dehydrogenase subcomplex (2); Amino acid metabolism > degradation > branched-chain amino acid > branched-chain alpha-keto acid dehydrogenase complex > lipoamide acyltransferase component E2 (1); Amino acid metabolism > degradation > branched-chain amino acid > branched-chain alpha-keto acid dehydrogenase complex > dihydrolipoamide dehydrogenase component E3 (2)

Amino acid metabolism > degradation > branched-chain amino acid > branched-chain alpha-keto acid dehydrogenase complex > E1 2-oxoisovalerate dehydrogenase subcomplex (2):
OsR498G0713596000.01, OsR498G1221052100.01

Amino acid metabolism > degradation > branched-chain amino acid > branched-chain alpha-keto acid dehydrogenase complex > lipoamide acyltransferase component E2 (1):
- OsR498G0100786400.01

Amino acid metabolism > degradation > branched-chain amino acid > branched-chain alpha-keto acid dehydrogenase complex > dihydrolipoamide dehydrogenase component E3 (2):
- OsR498G0100835400.01
- OsR498G0509787700.01
